Tricarboxylic acid cycle in Coprobacter secundus subsp. similis

Class: Carbohydrate metabolism. Proteins placed by automatic annotation (unreviewed entries).

Sub-pathway: isocitrate from oxaloacetate
Step 1 of 2: citrate synthase (unknown stereospecificity) (EC 2.3.3.16); citrate (Si)-synthase (EC 2.3.3.1). Genes: Cop2CBH44_06150 (A0A7G1HU24)
  oxaloacetate + acetyl-CoA + H2O = citrate + CoA + H(+) [RHEA:16845]
Step 2 of 2: aconitate hydratase (EC 4.2.1.3). Genes: Cop2CBH44_06130 (A0A7G1HS13)
  citrate = D-threo-isocitrate [RHEA:10336]
